Novobiocin biosynthesis - Desulfosporosinus acidiphilus
KEGG pathway dai00401
Organism: Desulfosporosinus acidiphilus (Prokaryotes > Bacteria > Clostridia > Desulfosporosinus)
Derived from the reference map by orthology, which does not show that the pathway is active here.
Class: Metabolism > Biosynthesis of other secondary metabolites

Reactions:
L-Tyrosine <=> 3-(4-Hydroxyphenyl)pyruvate. L-Tyrosine + 2-Oxoglutarate <=> 3-(4-Hydroxyphenyl)pyruvate + L-Glutamate (R00734, EC 2.6.1.1, 2.6.1.9). Catalysed by histidinol-phosphate aminotransferase: Desaci_0930; aspartate aminotransferase: Desaci_2207.
Prephenate => 3-(4-Hydroxyphenyl)pyruvate. Prephenate + NAD+ <=> 3-(4-Hydroxyphenyl)pyruvate + CO2 + NADH + H+ (R01728, EC 1.3.1.12). Catalysed by prephenate dehydrogenase: Desaci_1807.
